Mycobactin biosynthesis in Streptomyces luteoverticillatus

Class: Siderophore biosynthesis. Proteins placed by automatic annotation (unreviewed entries).

Other members. Genes: EKH77_24230 (A0A3Q9FYW5)
